Pentose phosphate pathway - Prevotella sp. oral taxon 299
KEGG pathway pro00030
Organism: Prevotella sp. oral taxon 299 (Prokaryotes > Bacteria > Bacteroidota > Prevotella)
Projected from a reference pathway through KEGG orthologs, so not all of it need apply to this organism.
Class: Metabolism > Carbohydrate metabolism

Pentose phosphate pathway (Pentose phosphate cycle) (module M00004, partly present)
(1) beta-D-Glucose 6-phosphate => D-Glucono-1,5-lactone 6-phosphate. Reaction R02736 or R10907. No gene is listed for this step.
(2) D-Glucono-1,5-lactone 6-phosphate => 6-Phospho-D-gluconate. D-Glucono-1,5-lactone 6-phosphate + H2O <=> 6-Phospho-D-gluconate (R02035, EC 3.1.1.31). Catalysed by 6-phosphogluconolactonase: HMPREF0669_01207.
(3) 6-Phospho-D-gluconate => D-Ribulose 5-phosphate. Reaction R01528 or R10221. No gene is listed for this step.
(4) D-Ribulose 5-phosphate <=> D-Xylulose 5-phosphate (R01529, EC 5.1.3.1). Catalysed by ribulose-phosphate 3-epimerase: HMPREF0669_00504.
(5) From the product of step 3: D-Ribulose 5-phosphate <=> D-Ribose 5-phosphate. D-Ribose 5-phosphate <=> D-Ribulose 5-phosphate (R01056, EC 5.3.1.6). Catalysed by ribose 5-phosphate isomerase B: HMPREF0669_00024.
(6) D-Ribose 5-phosphate + D-Xylulose 5-phosphate <=> Sedoheptulose 7-phosphate + D-Glyceraldehyde 3-phosphate. Sedoheptulose 7-phosphate + D-Glyceraldehyde 3-phosphate <=> D-Ribose 5-phosphate + D-Xylulose 5-phosphate (R01641, EC 2.2.1.1). Catalysed by transketolase: HMPREF0669_00023.
(7) Sedoheptulose 7-phosphate + D-Glyceraldehyde 3-phosphate <=> D-Erythrose 4-phosphate + D-Fructose 6-phosphate. Reaction R08575. No gene is listed for this step.
(8) D-Erythrose 4-phosphate + D-Xylulose 5-phosphate <=> D-Fructose 6-phosphate + D-Glyceraldehyde 3-phosphate. D-Fructose 6-phosphate + D-Glyceraldehyde 3-phosphate <=> D-Erythrose 4-phosphate + D-Xylulose 5-phosphate (R01067, EC 2.2.1.1). Catalysed by transketolase: HMPREF0669_00023.
(9) D-Fructose 6-phosphate <=> alpha-D-Glucose 6-phosphate. alpha-D-Glucose 6-phosphate <=> D-Fructose 6-phosphate (R13199, EC 5.3.1.9). Catalysed by glucose-6-phosphate isomerase: HMPREF0669_00130.
(10) alpha-D-Glucose 6-phosphate <=> beta-D-Glucose 6-phosphate (R02739, EC 5.3.1.9). Catalysed by glucose-6-phosphate isomerase: HMPREF0669_00130.

Formaldehyde assimilation, ribulose monophosphate pathway (module M00345, partly present)
(1) D-Ribulose 5-phosphate + Formaldehyde <=> D-arabino-Hex-3-ulose 6-phosphate. Reaction R05338. No gene is listed for this step.
(2) D-arabino-Hex-3-ulose 6-phosphate <=> D-Fructose 6-phosphate. Reaction R05339. No gene is listed for this step.
(3) D-Fructose 6-phosphate => D-Fructose 1,6-bisphosphate. ATP + D-Fructose 6-phosphate <=> ADP + D-Fructose 1,6-bisphosphate (R00756, EC 2.7.1.11). Catalysed by 6-phosphofructokinase 1: HMPREF0669_00277.
(4) D-Fructose 1,6-bisphosphate <=> D-Glyceraldehyde 3-phosphate. D-Fructose 1,6-bisphosphate <=> Glycerone phosphate + D-Glyceraldehyde 3-phosphate (R01068, EC 4.1.2.13). Catalysed by fructose-bisphosphate aldolase, class II: HMPREF0669_01092.

Further reactions
  D-Ribose 5-phosphate <=> 5-Phospho-alpha-D-ribose 1-diphosphate. ATP + D-Ribose 5-phosphate <=> AMP + 5-Phospho-alpha-D-ribose 1-diphosphate (R01049, EC 2.7.6.1). Catalysed by ribose-phosphate pyrophosphokinase: HMPREF0669_00579.
  D-Fructose 6-phosphate <=> D-Fructose 1,6-bisphosphate. Diphosphate + D-Fructose 6-phosphate <=> Orthophosphate + D-Fructose 1,6-bisphosphate (R00764, EC 2.7.1.90). Catalysed by diphosphate-dependent phosphofructokinase: HMPREF0669_00083.
  D-Fructose 1,6-bisphosphate => D-Fructose 6-phosphate. D-Fructose 1,6-bisphosphate + H2O <=> D-Fructose 6-phosphate + Orthophosphate (R00762, EC 3.1.3.11). Catalysed by fructose-1,6-bisphosphatase III: HMPREF0669_00240.
  alpha-D-Glucose 6-phosphate <=> beta-D-Fructose 6-phosphate (R02740, EC 5.3.1.9). Catalysed by glucose-6-phosphate isomerase: HMPREF0669_00130.
  alpha-D-Ribose 1-phosphate <=> D-Ribose 5-phosphate (R01057, EC 5.4.2.2). Catalysed by phosphoglucomutase: HMPREF0669_00354.
  2-Deoxy-D-ribose 5-phosphate <=> D-Glyceraldehyde 3-phosphate. 2-Deoxy-D-ribose 5-phosphate <=> D-Glyceraldehyde 3-phosphate + Acetaldehyde (R01066, EC 4.1.2.4). Catalysed by deoxyribose-phosphate aldolase: HMPREF0669_00930.

Modules complete in this genome
  PRPP biosynthesis, ribose-5P => PRPP (M00005)
